Cell Envelope Biosynthesis in Planobispora rosea ATCC 53733
Subsystem of EMBL GEMs Planobispora rosea ATCC 53733, a genome-scale metabolic model of Planobispora rosea ATCC 53733. It holds 111 reactions and 53 genes.
The model file names no subsystems; reactions are grouped by the subsystem or pathway that their identifiers have in BiGG, VMH, KEGG or MetaCyc, so a group may be only a fragment of its pathway.

- Acetoacetyl-ACP + H+ + NADPH ⇌ (3R)-3-Hydroxyacyl-[acyl-carrier protein] + NADP+ in the cytosol. 3-oxoacyl-[acyl-carrier-protein] reductase (n-C4:0) (EC 1.1.1.100), encoded by WP_068920612.1 or WP_068922364.1 or WP_068923548.1 or WP_068923818.1 or WP_068925538.1 or WP_068925921.1.
- (3R)-3-Hydroxyacyl-[acyl-carrier protein] → But-2-enoyl-[acyl-carrier protein] + H2O in the cytosol. 3-hydroxyacyl-[acyl-carrier-protein] dehydratase (n-C4:0) (EC 4.2.1.58), no gene assigned.
- But-2-enoyl-[acyl-carrier protein] + H+ + NADH → Butyryl-ACP (n-C4:0ACP) + NAD+ in the cytosol. Enoyl-[acyl-carrier-protein] reductase (NADH) (n-C4:0) (EC 2.3.1.-), encoded by WP_068921510.1.
- Butyryl-ACP (n-C4:0ACP) + H+ + Malonyl-[acyl-carrier protein] → 3-Oxohexanoyl-[acyl-carrier protein] + Acyl carrier protein + CO2 in the cytosol. 3-oxoacyl-[acyl-carrier-protein] synthase (n-C6:0) (EC 2.3.1.86), encoded by WP_068925402.1 or WP_068928179.1 or WP_084779633.1.
- 3-Oxohexanoyl-[acyl-carrier protein] + H+ + NADPH ⇌ (R)-3-Hydroxyhexanoyl-[acyl-carrier protein] + NADP+ in the cytosol. 3-oxoacyl-[acyl-carrier-protein] reductase (n-C6:0) (EC 2.3.1.86), encoded by WP_068920612.1 or WP_068922364.1 or WP_068923548.1 or WP_068923818.1 or WP_068925538.1 or WP_068925921.1.
- (R)-3-Hydroxyhexanoyl-[acyl-carrier protein] → H2O + Trans-Hex-2-enoyl-[acyl-carrier protein] in the cytosol. 3-hydroxyacyl-[acyl-carrier-protein] dehydratase (n-C6:0) (EC 4.2.1.59), no gene assigned.
- H+ + NADH + Trans-Hex-2-enoyl-[acyl-carrier protein] → Hexanoyl-ACP (n-C6:0ACP) + NAD+ in the cytosol. Enoyl-[acyl-carrier-protein] reductase (NADH) (n-C6:0) (EC 2.3.1.-), encoded by WP_068921510.1.
- H+ + Hexanoyl-ACP (n-C6:0ACP) + Malonyl-[acyl-carrier protein] → 3-Oxooctanoyl-[acyl-carrier protein] + Acyl carrier protein + CO2 in the cytosol. 3-oxoacyl-[acyl-carrier-protein] synthase (n-C8:0) (EC 2.3.1.86), encoded by WP_068925402.1 or WP_068928179.1 or WP_084779633.1.
- 3-Oxooctanoyl-[acyl-carrier protein] + H+ + NADPH ⇌ (R)-3-Hydroxyoctanoyl-[acyl-carrier protein] + NADP+ in the cytosol. 3-oxoacyl-[acyl-carrier-protein] reductase (n-C8:0) (EC 2.3.1.86), encoded by WP_068920612.1 or WP_068922364.1 or WP_068923548.1 or WP_068923818.1 or WP_068925538.1 or WP_068925921.1.
- Acyl carrier protein + ATP + Tetradecanoate (n-C14:0) → AMP + Myristoyl-ACP (n-C14:0ACP) + Diphosphate in the cytosol. Acyl-[acyl-carrier-protein] synthetase (n-C14:0) (EC 6.2.1.20), encoded by WP_084779829.1.
- H+ + Malonyl-[acyl-carrier protein] + Myristoyl-ACP (n-C14:0ACP) → 3-Oxohexadecanoyl-[acyl-carrier protein] + Acyl carrier protein + CO2 in the cytosol. 3-oxoacyl-[acyl-carrier-protein] synthase (n-C16:0) (EC 2.3.1.86), encoded by WP_068925402.1 or WP_068928179.1 or WP_084779633.1.
- 3-Oxohexadecanoyl-[acyl-carrier protein] + H+ + NADPH ⇌ R-3-hydroxypalmitoyl-[acyl-carrier protein] + NADP+ in the cytosol. 3-oxoacyl-[acyl-carrier-protein] reductase (n-C16:0) (EC 2.3.1.86), encoded by WP_068920612.1 or WP_068922364.1 or WP_068923548.1 or WP_068923818.1 or WP_068925538.1 or WP_068925921.1.
- R-3-hydroxypalmitoyl-[acyl-carrier protein] → H2O + Trans-Hexadec-2-enoyl-[acyl-carrier protein] in the cytosol. 3-hydroxyacyl-[acyl-carrier-protein] dehydratase (n-C16:0) (EC 4.2.1.59), no gene assigned.
- H+ + NADH + Trans-Hexadec-2-enoyl-[acyl-carrier protein] → NAD+ + Palmitoyl-ACP (n-C16:0ACP) in the cytosol. Enoyl-[acyl-carrier-protein] reductase (NADH) (n-C16:0) (EC 1.3.1.9), encoded by WP_068921510.1.
- H+ + Malonyl-[acyl-carrier protein] + Palmitoyl-ACP (n-C16:0ACP) → 3-Oxooctadecanoyl-[acyl-carrier protein] + Acyl carrier protein + CO2 in the cytosol. 3-oxoacyl-[acyl-carrier-protein] synthase (n-C18:0) (EC 2.3.1.41), encoded by WP_068925402.1 or WP_068928179.1 or WP_084779633.1.
- 3-Oxooctadecanoyl-[acyl-carrier protein] + H+ + NADPH ⇌ (R)-3-Hydroxyoctadecanoyl-[acyl-carrier protein] + NADP+ in the cytosol. 3-oxoacyl-[acyl-carrier-protein] reductase (n-C18:0) (EC 1.1.1.100), encoded by WP_068920612.1 or WP_068922364.1 or WP_068923548.1 or WP_068923818.1 or WP_068925538.1 or WP_068925921.1.
- (R)-3-Hydroxyoctadecanoyl-[acyl-carrier protein] → H2O + Trans-octadec-2-enoyl-[acyl-carrier protein] in the cytosol. 3-hydroxyacyl-[acyl-carrier-protein] dehydratase (n-C18:0) (EC 4.2.1.61), no gene assigned.
- H+ + NADH + Trans-octadec-2-enoyl-[acyl-carrier protein] → NAD+ + Octadecanoyl-ACP (n-C18:0ACP) in the cytosol. Enoyl-[acyl-carrier-protein] reductase (NADH) (n-C18:0) (EC 1.3.1.9), encoded by WP_068921510.1.
- Acyl carrier protein + ATP + Tetradecenoate (n-C14:1) → AMP + Diphosphate + Cis-tetradec-7-enoyl-[acyl-carrier protein] (n-C14:1) in the cytosol. Acyl-[acyl-carrier-protein] synthetase  (n-C14:1) (EC 6.2.1.20), encoded by WP_084779829.1.
- H+ + Malonyl-[acyl-carrier protein] + Cis-tetradec-7-enoyl-[acyl-carrier protein] (n-C14:1) → 3-oxo-cis-palm-9-eoyl-[acyl-carrier protein] + Acyl carrier protein + CO2 in the cytosol. 3-oxoacyl-[acyl-carrier-protein] synthase (n-C16:1) (EC 2.3.1.41), encoded by WP_068925402.1 or WP_068928179.1 or WP_084779633.1.
- 3-oxo-cis-palm-9-eoyl-[acyl-carrier protein] + H+ + NADPH → (R)-3-hydroxy-cis-palm-9-eoyl-[acyl-carrier protein] + NADP+ in the cytosol. 3-oxoacyl-[acyl-carrier-protein] reductase (n-C16:1) (EC 1.1.1.100), encoded by WP_068920612.1 or WP_068922364.1 or WP_068923548.1 or WP_068923818.1 or WP_068925538.1 or WP_068925921.1.
- (R)-3-hydroxy-cis-palm-9-eoyl-[acyl-carrier protein] → H2O + Trans-3-cis-9-palmitoleoyl-[acyl-carrier protein] in the cytosol. 3-hydroxyacyl-[acyl-carrier-protein] dehydratase (n-C16:1) (EC 4.2.1.61), no gene assigned.
- H+ + NADH + Trans-3-cis-9-palmitoleoyl-[acyl-carrier protein] → Cis-hexadec-9-enoyl-[acyl-carrier protein] (n-C16:1) + NAD+ in the cytosol. Enoyl-[acyl-carrier-protein] reductase (NADH) (n-C16:1) (EC 1.3.1.9), encoded by WP_068921510.1.
- H+ + Cis-hexadec-9-enoyl-[acyl-carrier protein] (n-C16:1) + Malonyl-[acyl-carrier protein] → 3-oxo-cis-vacc-11-enoyl-[acyl-carrier protein] + Acyl carrier protein + CO2 in the cytosol. 3-oxoacyl-[acyl-carrier-protein] synthase (n-C18:1) (EC 2.3.1.179), encoded by WP_068925402.1 or WP_068928179.1 or WP_084779633.1.
- 3-oxo-cis-vacc-11-enoyl-[acyl-carrier protein] + H+ + NADPH → (R)-3-hydroxy-cis-vacc-11-enoyl-[acyl-carrier protein] + NADP+ in the cytosol. 3-oxoacyl-[acyl-carrier-protein] reductase (n-C18:1) (EC 1.1.1.100), encoded by WP_068920612.1 or WP_068922364.1 or WP_068923548.1 or WP_068923818.1 or WP_068925538.1 or WP_068925921.1.
- (R)-3-hydroxy-cis-vacc-11-enoyl-[acyl-carrier protein] → H2O + Trans-3-cis-11-vacceoyl-[acyl-carrier protein] in the cytosol. 3-hydroxyacyl-[acyl-carrier-protein] dehydratase (n-C18:1) (EC 4.2.1.61), no gene assigned.
- H+ + NADH + Trans-3-cis-11-vacceoyl-[acyl-carrier protein] → NAD+ + Cis-octadec-11-enoyl-[acyl-carrier protein] (n-C18:1) in the cytosol. Enoyl-[acyl-carrier-protein] reductase (NADH) (n-C18:1) (EC 1.3.1.9), encoded by WP_068921510.1.
- Acyl carrier protein + ATP + Hexadecanoate (n-C16:0) → AMP + Palmitoyl-ACP (n-C16:0ACP) + Diphosphate in the cytosol. Acyl-[acyl-carrier-protein] synthetase  (n-C16:0) (EC 6.2.1.20), encoded by WP_084779829.1.
- Acyl carrier protein + ATP + Hexadecenoate (n-C16:1) → AMP + Cis-hexadec-9-enoyl-[acyl-carrier protein] (n-C16:1) + Diphosphate in the cytosol. Acyl-[acyl-carrier-protein] synthetase  (n-C16:1), encoded by WP_084779829.1.
- Acyl carrier protein + ATP + Octadecenoate (n-C18:1) → AMP + Cis-octadec-11-enoyl-[acyl-carrier protein] (n-C18:1) + Diphosphate in the cytosol. Acyl-[acyl-carrier-protein] synthetase  (n-C18:1), encoded by WP_084779829.1.
- Acyl carrier protein + ATP + Octadecanoate (n-C18:0) → AMP + Octadecanoyl-ACP (n-C18:0ACP) + Diphosphate in the cytosol. Acyl-[acyl-carrier-protein] synthetase  (n-C18:0) (EC 6.2.1.20), encoded by WP_084779829.1.
- Acyl carrier protein + ATP + Dodecanoate (n-C12:0) → AMP + Dodecanoyl-ACP (n-C12:0ACP) + Diphosphate in the cytosol. Acyl-[acyl-carrier-protein] synthetase  (n-C12:0) (EC 6.2.1.), encoded by WP_084779829.1.
- Dodecanoyl-ACP (n-C12:0ACP) + H+ + Malonyl-[acyl-carrier protein] → 3-Oxotetradecanoyl-[acyl-carrier protein] + Acyl carrier protein + CO2 in the cytosol. 3-oxoacyl-[acyl-carrier-protein] synthase (n-C14:0) (EC 2.3.1.86), encoded by WP_068925402.1 or WP_068928179.1 or WP_084779633.1.
- 3-Oxotetradecanoyl-[acyl-carrier protein] + H+ + NADPH ⇌ (R)-3-Hydroxytetradecanoyl-[acyl-carrier protein] + NADP+ in the cytosol. 3-oxoacyl-[acyl-carrier-protein] reductase (n-C14:0) (EC 2.3.1.86), encoded by WP_068920612.1 or WP_068922364.1 or WP_068923548.1 or WP_068923818.1 or WP_068925538.1 or WP_068925921.1.
- Acyl carrier protein + ATP + Decanoate (n-C10:0) → AMP + Decanoyl-ACP (n-C10:0ACP) + Diphosphate in the cytosol. Acyl-[acyl-carrier-protein] synthetase  (n-C10:0) (EC 6.2.1.20), encoded by WP_084779829.1.
- Decanoyl-ACP (n-C10:0ACP) + H+ + Malonyl-[acyl-carrier protein] → 3-Oxododecanoyl-[acyl-carrier protein] + Acyl carrier protein + CO2 in the cytosol. 3-oxoacyl-[acyl-carrier-protein] synthase (n-C12:0) (EC 2.3.1.86), encoded by WP_068925402.1 or WP_068928179.1 or WP_084779633.1.
- 3-Oxododecanoyl-[acyl-carrier protein] + H+ + NADPH ⇌ (R)-3-Hydroxydodecanoyl-[acyl-carrier protein] + NADP+ in the cytosol. 3-oxoacyl-[acyl-carrier-protein] reductase (n-C12:0) (EC 2.3.1.86), encoded by WP_068920612.1 or WP_068922364.1 or WP_068923548.1 or WP_068923818.1 or WP_068925538.1 or WP_068925921.1.
- Acyl carrier protein + ATP + Octanoate (n-C8:0) → AMP + Octanoyl-ACP (n-C8:0ACP) + Diphosphate in the cytosol. Acyl-[acyl-carrier-protein] synthetase  (n-C8:0) (EC 6.2.1.), encoded by WP_084779829.1.
- H+ + Malonyl-[acyl-carrier protein] + Octanoyl-ACP (n-C8:0ACP) → 3-Oxodecanoyl-[acyl-carrier protein] + Acyl carrier protein + CO2 in the cytosol. 3-oxoacyl-[acyl-carrier-protein] synthase (n-C10:0) (EC 2.3.1.86), encoded by WP_068925402.1 or WP_068928179.1 or WP_084779633.1.
- 3-Oxodecanoyl-[acyl-carrier protein] + H+ + NADPH ⇌ (R)-3-Hydroxydecanoyl-[acyl-carrier protein] + NADP+ in the cytosol. 3-oxoacyl-[acyl-carrier-protein] reductase (n-C10:0) (EC 2.3.1.86), encoded by WP_068920612.1 or WP_068922364.1 or WP_068923548.1 or WP_068923818.1 or WP_068925538.1 or WP_068925921.1.
- (R)-3-Hydroxydecanoyl-[acyl-carrier protein] → H2O + Trans-Dec-2-enoyl-[acyl-carrier protein] in the cytosol. 3-hydroxyacyl-[acyl-carrier-protein] dehydratase (n-C10:0) (EC 4.2.1.59), no gene assigned.
- H+ + NADH + Trans-Dec-2-enoyl-[acyl-carrier protein] → Decanoyl-ACP (n-C10:0ACP) + NAD+ in the cytosol. Enoyl-[acyl-carrier-protein] reductase (NADH) (n-C10:0) (EC 2.3.1.-), encoded by WP_068921510.1.
- Trans-Dec-2-enoyl-[acyl-carrier protein] ⇌ Cis-dec-3-enoyl-[acyl-carrier protein] (n-C10:1) in the cytosol. Trans-2-decenoyl-ACP isomerase, no gene assigned.
- Cis-dec-3-enoyl-[acyl-carrier protein] (n-C10:1) + H+ + Malonyl-[acyl-carrier protein] → 3-oxo-cis-dodec-5-enoyl-[acyl-carrier protein] + Acyl carrier protein + CO2 in the cytosol. 3-oxoacyl-[acyl-carrier-protein] synthase (n-C12:1) (EC 2.3.1.41), encoded by WP_068925402.1 or WP_068928179.1 or WP_084779633.1.
- 3-oxo-cis-dodec-5-enoyl-[acyl-carrier protein] + H+ + NADPH → (R)-3-hydroxy-cis-dodec-5-enoyl-[acyl-carrier protein] + NADP+ in the cytosol. 3-oxoacyl-[acyl-carrier-protein] reductase (n-C12:1) (EC 1.1.1.100), encoded by WP_068920612.1 or WP_068922364.1 or WP_068923548.1 or WP_068923818.1 or WP_068925538.1 or WP_068925921.1.
- (R)-3-hydroxy-cis-dodec-5-enoyl-[acyl-carrier protein] → H2O + Trans-3-cis-5-dodecenoyl-[acyl-carrier protein] in the cytosol. 3-hydroxyacyl-[acyl-carrier-protein] dehydratase (n-C12:1) (EC 4.2.1.61), no gene assigned.
- H+ + NADH + Trans-3-cis-5-dodecenoyl-[acyl-carrier protein] → Cis-dodec-5-enoyl-[acyl-carrier protein] (n-C12:1) + NAD+ in the cytosol. Enoyl-[acyl-carrier-protein] reductase (NADH) (n-C12:1) (EC 1.3.1.9), encoded by WP_068921510.1.
- Cis-dodec-5-enoyl-[acyl-carrier protein] (n-C12:1) + H+ + Malonyl-[acyl-carrier protein] → 3-oxo-cis-myristol-7-eoyl-[acyl-carrier protein] + Acyl carrier protein + CO2 in the cytosol. 3-oxoacyl-[acyl-carrier-protein] synthase (n-C14:1) (EC 2.3.1.41), encoded by WP_068925402.1 or WP_068928179.1 or WP_084779633.1.
- 3-oxo-cis-myristol-7-eoyl-[acyl-carrier protein] + H+ + NADPH → (R)-3-hydroxy-cis-myristol-7-eoyl-[acyl-carrier protein] + NADP+ in the cytosol. 3-oxoacyl-[acyl-carrier-protein] reductase (n-C14:1) (EC 1.1.1.100), encoded by WP_068920612.1 or WP_068922364.1 or WP_068923548.1 or WP_068923818.1 or WP_068925538.1 or WP_068925921.1.
- (R)-3-hydroxy-cis-myristol-7-eoyl-[acyl-carrier protein] → H2O + Trans-3-cis-7-myristoleoyl-[acyl-carrier protein] in the cytosol. 3-hydroxyacyl-[acyl-carrier-protein] dehydratase (n-C14:1) (EC 4.2.1.61), no gene assigned.
- H+ + NADH + Trans-3-cis-7-myristoleoyl-[acyl-carrier protein] → NAD+ + Cis-tetradec-7-enoyl-[acyl-carrier protein] (n-C14:1) in the cytosol. Enoyl-[acyl-carrier-protein] reductase (NADH) (n-C14:1) (EC 1.3.1.9), encoded by WP_068921510.1.
- 2 D-Alanine + ATP ⇌ ADP + D-Alanyl-D-alanine + H+ + Phosphate in the cytosol. D-alanine-D-alanine ligase (reversible) (EC 6.3.2.4), encoded by WP_068926510.1 or WP_068927941.1 or WP_068928259.1.
- D-Alanyl-D-alanine + ATP + UDP-N-acetylmuramoyl-L-alanyl-D-gamma-glutamyl-meso-2,6-diaminopimelate → ADP + H+ + Phosphate + UDP-N-acetylmuramoyl-L-alanyl-D-glutamyl-meso-2,6-diaminopimeloyl-D-alanyl-D-alanine in the cytosol. UDP-N-acetylmuramoyl-L-alanyl-D-glutamyl-meso-2,6-diaminopimeloyl-D-alanyl-D-alanine synthetase (EC 6.3.2.10), encoded by WP_068922696.1.
- Undecaprenyl phosphate + UDP-N-acetylmuramoyl-L-alanyl-D-glutamyl-meso-2,6-diaminopimeloyl-D-alanyl-D-alanine → Undecaprenyl-diphospho-N-acetylmuramoyl-L-alanyl-D-glutamyl-meso-2,6-diaminopimeloyl-D-alanyl-D-alanine + UMP in the cytosol. Phospho-N-acetylmuramoyl-pentapeptide-transferase (meso-2,6-diaminopimelate) (EC 2.7.8.13), encoded by WP_068922697.1.
- UDP-N-acetyl-D-glucosamine + Undecaprenyl-diphospho-N-acetylmuramoyl-L-alanyl-D-glutamyl-meso-2,6-diaminopimeloyl-D-alanyl-D-alanine → H+ + Undecaprenyl-diphospho-N-acetylmuramoyl-(N-acetylglucosamine)-L-ala-D-glu-meso-2,6-diaminopimeloyl-D-ala-D-ala + UDP in the cytosol. UDP-N-acetylglucosamine-N-acetylmuramyl-(pentapeptide)pyrophosphoryl-undecaprenol N-acetylglucosamine transferase (EC 2.4.1.227), encoded by WP_068922699.1.
- Undecaprenyl-diphospho-N-acetylmuramoyl-(N-acetylglucosamine)-L-ala-D-glu-meso-2,6-diaminopimeloyl-D-ala-D-ala [cytosol] ⇌ Undecaprenyl-diphospho-N-acetylmuramoyl-(N-acetylglucosamine)-L-ala-D-glu-meso-2,6-diaminopimeloyl-D-ala-D-ala [extracellular space]. PBP substrate translocator, no gene assigned.
- Two linked disacharide pentapeptide murein units (uncrosslinked, middle of chain) + Undecaprenyl-diphospho-N-acetylmuramoyl-(N-acetylglucosamine)-L-ala-D-glu-meso-2,6-diaminopimeloyl-D-ala-D-ala → H+ + Three linked disacharide pentapeptide murein units (uncrosslinked, middle of chain) + Undecaprenyl diphosphate in the extracellular space. Murein polymerizing transglycosylase 2 (three linked units), encoded by WP_084779967.1.
- Three linked disacharide pentapeptide murein units (uncrosslinked, middle of chain) → 2 D-Alanine + Three disacharide linked murein units (pentapeptide crosslinked tetrapeptide (A2pm->D-ala) tetrapeptide corsslinked tetrapeptide (A2pm->D-ala)) (middle of chain) in the extracellular space. Murein crosslinking transpeptidase 1A:(A2pm->D-ala) (periplasm), encoded by WP_084779967.1.
- H2O + Three disacharide linked murein units (pentapeptide crosslinked tetrapeptide (A2pm->D-ala) tetrapeptide corsslinked tetrapeptide (A2pm->D-ala)) (middle of chain) → D-Alanine + Three disacharide linked murein units (tetrapeptide crosslinked tetrapeptide (A2pm->D-ala) & tetrapeptide corsslinked tetrapeptide (A2pm->D-ala)) (middle of chain) in the extracellular space. Murein D,D-carboxypeptidase (murein5px4px4p) (periplasm) (EC 3.4.16.4), encoded by WP_084780613.1.
- 2 Undecaprenyl-diphospho-N-acetylmuramoyl-(N-acetylglucosamine)-L-ala-D-glu-meso-2,6-diaminopimeloyl-D-ala-D-ala → 2 H+ + Two linked disacharide pentapeptide murein units (uncrosslinked, middle of chain) + 2 Undecaprenyl diphosphate in the extracellular space. Murein polymerizing transglycosylase, encoded by WP_084779967.1.
- Two linked disacharide pentapeptide murein units (uncrosslinked, middle of chain) → D-Alanine + Two disacharide linked murein units, pentapeptide crosslinked tetrapeptide (A2pm->D-ala) (middle of chain) in the extracellular space. Murein crosslinking transpeptidase 1A:(A2pm->D-ala) (periplasm), encoded by WP_084779967.1.
- H2O + Two disacharide linked murein units, pentapeptide crosslinked tetrapeptide (A2pm->D-ala) (middle of chain) → D-Alanine + Two disacharide linked murein units, tetrapeptide corsslinked tetrapeptide (A2pm->D-ala) (middle of chain) in the extracellular space. Murein D,D-carboxypeptidase (murein5px4p) (periplasm) (EC 3.4.16.4), encoded by WP_084780613.1.
- Two linked disacharide pentapeptide murein units (uncrosslinked, middle of chain) → D-Alanyl-D-alanine + Two disacharide linked murein units, pentapeptide corsslinked tripeptide (A2pm->A2pm) (middle of chain) in the extracellular space. Murein crosslinking transpeptidase 1B:(A2pm->A2pm) (periplasm), encoded by WP_084779967.1.
- H2O + Two linked disacharide pentapeptide murein units (uncrosslinked, middle of chain) → D-Alanine + Two linked disacharide pentapeptide and tetrapeptide murein units (uncrosslinked, middle of chain) in the extracellular space. Murein D,D-carboxypeptidase (murein5p5p) (periplasm) (EC 3.4.16.4), encoded by WP_084780613.1.
- H2O + Two linked disacharide pentapeptide and tetrapeptide murein units (uncrosslinked, middle of chain) → D-Alanine + Two linked disacharide tetrapeptide murein units (uncrosslinked, middle of chain) in the extracellular space. Murein D,D-carboxypeptidase (murein5p4p) (periplasm) (EC 3.4.16.4), encoded by WP_084780613.1.
- ATP [cytosol] + CoA [cytosol] + Decanoate (n-C10:0) [periplasm] + H+ [periplasm] → AMP [cytosol] + Decanoyl-CoA (n-C10:0CoA) [cytosol] + H+ [cytosol] + Diphosphate [cytosol]. Fatty-acid-CoA ligase (decanoate transport via vectoral Co-A coupling), encoded by WP_068921942.1 or WP_068922955.1 or WP_068923796.1 or WP_068924202.1 or WP_068927730.1 or WP_068928182.1.
- Decanoyl-CoA (n-C10:0CoA) + H2O → CoA + Decanoate (n-C10:0) + H+ in the cytosol. Fatty-acid-CoA thioesterase (decanoate) (EC 3.1.2.2), encoded by WP_068929169.1.
- ATP [cytosol] + CoA [cytosol] + Dodecanoate (n-C12:0) [periplasm] + H+ [periplasm] → AMP [cytosol] + Dodecanoyl-CoA (n-C12:0CoA) [cytosol] + H+ [cytosol] + Diphosphate [cytosol]. Fatty-acid-CoA ligase (dodecanoate transport via vectoral Co-A coupling), encoded by WP_068921942.1 or WP_068922955.1 or WP_068923796.1 or WP_068924202.1 or WP_068927730.1 or WP_068928182.1.
- Dodecanoyl-CoA (n-C12:0CoA) + H2O → CoA + Dodecanoate (n-C12:0) + H+ in the cytosol. Fatty-acid-CoA thioesterase (dodecanoate) (EC 3.1.2.2), encoded by WP_068929169.1.
- ATP [cytosol] + CoA [cytosol] + H+ [periplasm] + Tetradecanoate (n-C14:0) [periplasm] → AMP [cytosol] + H+ [cytosol] + Diphosphate [cytosol] + Tetradecanoyl-CoA (n-C14:0CoA) [cytosol]. Fatty-acid-CoA ligase (tetradecanoate transport via vectoral Co-A coupling), encoded by WP_068921942.1 or WP_068922955.1 or WP_068923796.1 or WP_068924202.1 or WP_068927730.1 or WP_068928182.1.
- H2O + Tetradecanoyl-CoA (n-C14:0CoA) → CoA + H+ + Tetradecanoate (n-C14:0) in the cytosol. Fatty-acid-CoA thioesterase (tetradecanoate) (EC 3.1.2.2), encoded by WP_068929169.1.
- ATP [cytosol] + CoA [cytosol] + H+ [periplasm] + Tetradecenoate (n-C14:1) [periplasm] → AMP [cytosol] + H+ [cytosol] + Diphosphate [cytosol] + Tetradecenoyl-CoA (n-C14:1CoA) [cytosol]. Fatty-acid-CoA ligase (tetradecenoate transport via vectoral Co-A coupling), encoded by WP_068921942.1 or WP_068922955.1 or WP_068923796.1 or WP_068924202.1 or WP_068927730.1 or WP_068928182.1.
- H2O + Tetradecenoyl-CoA (n-C14:1CoA) → CoA + H+ + Tetradecenoate (n-C14:1) in the cytosol. Fatty-acid-CoA thioesterase (tetradecenoate), encoded by WP_068929169.1.
- ATP [cytosol] + CoA [cytosol] + H+ [periplasm] + Hexadecanoate (n-C16:0) [periplasm] → AMP [cytosol] + H+ [cytosol] + Palmitoyl-CoA (n-C16:0CoA) [cytosol] + Diphosphate [cytosol]. Fatty-acid-CoA ligase (hexadecanoate transport via vectoral Co-A coupling), encoded by WP_068921942.1 or WP_068922955.1 or WP_068923796.1 or WP_068924202.1 or WP_068927730.1 or WP_068928182.1.
- H2O + Palmitoyl-CoA (n-C16:0CoA) → CoA + H+ + Hexadecanoate (n-C16:0) in the cytosol. Fatty-acid-CoA thioesterase (hexadecanoate) (EC 3.1.2.22), encoded by WP_068929169.1.
- ATP [cytosol] + CoA [cytosol] + H+ [periplasm] + Hexadecenoate (n-C16:1) [periplasm] → AMP [cytosol] + H+ [cytosol] + Hexadecenoyl-CoA (n-C16:1CoA) [cytosol] + Diphosphate [cytosol]. Fatty-acid-CoA ligase (hexadecenoate transport via vectoral Co-A coupling), encoded by WP_068921942.1 or WP_068922955.1 or WP_068923796.1 or WP_068924202.1 or WP_068927730.1 or WP_068928182.1.
- H2O + Hexadecenoyl-CoA (n-C16:1CoA) → CoA + H+ + Hexadecenoate (n-C16:1) in the cytosol. Fatty-acid-CoA thioesterase (hexadecenoate), encoded by WP_068929169.1.
- ATP [cytosol] + CoA [cytosol] + H+ [periplasm] + Octadecanoate (n-C18:0) [periplasm] → AMP [cytosol] + H+ [cytosol] + Diphosphate [cytosol] + Stearoyl-CoA (n-C18:0CoA) [cytosol]. Fatty-acid-CoA ligase (octadecanoate transport via vectoral Co-A coupling), encoded by WP_068921942.1 or WP_068922955.1 or WP_068923796.1 or WP_068924202.1 or WP_068927730.1 or WP_068928182.1.
- H2O + Stearoyl-CoA (n-C18:0CoA) → CoA + H+ + Octadecanoate (n-C18:0) in the cytosol. Fatty-acid-CoA thioesterase (octadecanoate) (EC 3.1.2.2), encoded by WP_068929169.1.
- ATP [cytosol] + CoA [cytosol] + H+ [periplasm] + Octadecenoate (n-C18:1) [periplasm] → AMP [cytosol] + H+ [cytosol] + Octadecenoyl-CoA (n-C18:1CoA) [cytosol] + Diphosphate [cytosol]. Fatty-acid-CoA ligase (octadecenoate transport via vectoral Co-A coupling), encoded by WP_068921942.1 or WP_068922955.1 or WP_068923796.1 or WP_068924202.1 or WP_068927730.1 or WP_068928182.1.
- H2O + Octadecenoyl-CoA (n-C18:1CoA) → CoA + H+ + Octadecenoate (n-C18:1) in the cytosol. Fatty-acid-CoA thioesterase (octadecenoate), encoded by WP_068929169.1.
- ATP [cytosol] + CoA [cytosol] + H+ [periplasm] + Hexanoate (n-C6:0) [periplasm] → AMP [cytosol] + H+ [cytosol] + Hexanoyl-CoA (n-C6:0CoA) [cytosol] + Diphosphate [cytosol]. Fatty-acid-CoA ligase (hexanoate transport via vectoral Co-A coupling), encoded by WP_068921942.1 or WP_068922955.1 or WP_068923796.1 or WP_068924202.1 or WP_068927730.1 or WP_068928182.1.
- H2O + Hexanoyl-CoA (n-C6:0CoA) → CoA + H+ + Hexanoate (n-C6:0) in the cytosol. Fatty-acid-CoA thioesterase (hexanoate), encoded by WP_068929169.1.
- ATP [cytosol] + CoA [cytosol] + H+ [periplasm] + Octanoate (n-C8:0) [periplasm] → AMP [cytosol] + H+ [cytosol] + Octanoyl-CoA (n-C8:0CoA) [cytosol] + Diphosphate [cytosol]. Fatty-acid-CoA ligase (octanoate transport via vectoral Co-A coupling), encoded by WP_068921942.1 or WP_068922955.1 or WP_068923796.1 or WP_068924202.1 or WP_068927730.1 or WP_068928182.1.
- H2O + Octanoyl-CoA (n-C8:0CoA) → CoA + H+ + Octanoate (n-C8:0) in the cytosol. Fatty-acid-CoA thioesterase (octanoate), encoded by WP_068929169.1.
- Acetyl-CoA + D-Glucosamine 1-phosphate → N-Acetyl-D-glucosamine 1-phosphate + CoA + H+ in the cytosol. Glucosamine-1-phosphate N-acetyltransferase (EC 2.3.1.157), encoded by WP_068921407.1 or WP_068927303.1 or WP_084781023.1.
- N-Acetyl-D-glucosamine 1-phosphate + H+ + UTP → Diphosphate + UDP-N-acetyl-D-glucosamine in the cytosol. UDP-N-acetylglucosamine diphosphorylase (EC 2.7.7.23), encoded by WP_068921407.1 or WP_068927303.1 or WP_084781023.1.
- Phosphoenolpyruvate + UDP-N-acetyl-D-glucosamine → Phosphate + UDP-N-acetyl-3-O-(1-carboxyvinyl)-D-glucosamine in the cytosol. UDP-N-acetylglucosamine 1-carboxyvinyltransferase (EC 2.5.1.7), encoded by WP_068920632.1 or WP_068922722.1.
- H+ + NADPH + UDP-N-acetyl-3-O-(1-carboxyvinyl)-D-glucosamine → NADP+ + UDP-N-acetylmuramate in the cytosol. UDP-N-acetylenolpyruvoylglucosamine reductase (EC 1.3.1.98), encoded by WP_068920905.1.
- L-Alanine + ATP + UDP-N-acetylmuramate → ADP + H+ + Phosphate + UDP-N-acetylmuramoyl-L-alanine in the cytosol. UDP-N-acetylmuramoyl-L-alanine synthetase (EC 6.3.2.8), encoded by WP_068922700.1.
- ATP + D-Glutamate + UDP-N-acetylmuramoyl-L-alanine → ADP + H+ + Phosphate + UDP-N-acetylmuramoyl-L-alanyl-D-glutamate in the cytosol. UDP-N-acetylmuramoyl-L-alanyl-D-glutamate synthetase (EC 6.3.2.9), encoded by WP_068922698.1.
- Meso-2,6-Diaminoheptanedioate + ATP + UDP-N-acetylmuramoyl-L-alanyl-D-glutamate → ADP + H+ + Phosphate + UDP-N-acetylmuramoyl-L-alanyl-D-gamma-glutamyl-meso-2,6-diaminopimelate in the cytosol. UDP-N-acetylmuramoyl-L-alanyl-D-glutamyl-meso-2,6-diaminopimelate synthetase (EC 6.3.2.13), encoded by WP_068921013.1 or WP_068922695.1.
- CTP + D-Glucose 1-phosphate + H+ ⇌ Diphosphate + CDP-glucose in the cytosol. Alpha-D-glucose cytidylyltransferase (EC 2.7.7.33), no gene assigned.
- CDP-glucose → H2O + CDP-4-dehydro-6-deoxy-D-glucose in the cytosol. CDP glucose 4 6 dehydratase (EC 4.2.1.45), no gene assigned.
- H+ + NADH + CDP-4-dehydro-6-deoxy-D-glucose → H2O + NAD+ + CDP-4-dehydro-3-6-dideoxy-D-glucose in the cytosol. CDP 4 dehydro 6 deoxyglucose reductase, no gene assigned.
- H+ + NADH + CDP-4-dehydro-3-6-dideoxy-D-glucose → NAD+ + CDP-abequose in the cytosol. CDP abequose synthase, no gene assigned.
- DTTP + D-Glucose 1-phosphate + H+ → DTDPglucose + Diphosphate in the cytosol. Glucose-1-phosphate thymidylyltransferase (EC 2.7.7.24), encoded by WP_068926396.1.
- DTDPglucose → DTDP-4-dehydro-6-deoxy-D-glucose + H2O in the cytosol. DTDPglucose 4,6-dehydratase (EC 4.2.1.46), encoded by WP_068926402.1.
- DTDP-4-dehydro-6-deoxy-D-glucose → DTDP-4-dehydro-6-deoxy-L-mannose in the cytosol. DTDP-4-dehydrorhamnose 3,5-epimerase (EC 5.1.3.13), encoded by WP_068920839.1.
- DTDP-4-dehydro-6-deoxy-L-mannose + H+ + NADPH → DTDP-L-rhamnose + NADP+ in the cytosol. DTDP-4-dehydrorhamnose reductase (EC 1.1.1.133), encoded by WP_068920829.1.
- D-Glucose 1-phosphate + H+ + UTP → Diphosphate + UDPglucose in the cytosol. UTP-glucose-1-phosphate uridylyltransferase (irreversible) (EC 2.7.7.9), encoded by WP_068920827.1 or WP_068927392.1.
- H2O + 2 NAD+ + UDPglucose → 3 H+ + 2 NADH + UDP-D-glucuronate in the cytosol. UDPglucose 6-dehydrogenase (EC 1.1.1.22), encoded by WP_068920617.1 or WP_068921388.1.
- D-Fructose 6-phosphate + L-Glutamine → D-Glucosamine 6-phosphate + L-Glutamate in the cytosol. Glutamine-fructose-6-phosphate transaminase (EC 2.6.1.16), encoded by WP_068921463.1 or WP_068921756.1 or WP_068924365.1.
- D-Glucosamine 1-phosphate ⇌ D-Glucosamine 6-phosphate in the cytosol. Phosphoglucosamine mutase (EC 5.4.2.10), no gene assigned.
- D-Glutamate ⇌ L-Glutamate in the cytosol. Glutamate racemase (EC 5.1.1.3), encoded by WP_068921698.1.
- GDP + H+ + D-Mannose 1-phosphate → GDP-D-mannose + Phosphate in the cytosol. Mannose-1-phosphate guanylyltransferase (GDP) (EC 2.7.7.22), encoded by WP_084779583.1 or WP_084780917.1.
- GDP-D-mannose + H2O → GDP + H+ + D-Mannose in the cytosol. GDP-mannose mannosyl hydrolase, no gene assigned.
- H2O + Two linked disacharide pentapeptide and tripeptide murein units (uncrosslinked, middle of chain) → D-Alanine + Two linked disacharide tetrapeptide and tripeptide murein units (uncrosslinked, middle of chain) in the extracellular space. Murein D,D-carboxypeptidase (murein5p3p) (periplasm) (EC 3.4.16.4), encoded by WP_084780613.1.
- H2O + 1D-myo-Inositol 1-phosphate → Myo-Inositol + Phosphate in the cytosol. Myo-inositol 1-phosphatase (EC 3.1.3.25), encoded by WP_068925104.1.
- Acetyl-CoA + Undecaprenyl diphosphate galactose-rhamnose-mannose-abequose → CoA + Undecaprenyl diphosphate galactose-rhamnose-mannose-abequose-acetyl in the cytosol. O-antigen Acetyl-Transferase, no gene assigned.
- H2O + Undecaprenyl diphosphate → H+ + Phosphate + Undecaprenyl phosphate in the cytosol. Undecaprenyl-diphosphatase, encoded by WP_068928328.1 or WP_084780812.1.

Genes: WP_068920612.1, WP_068922364.1, WP_068923548.1, WP_068923818.1, WP_068925538.1, WP_068925921.1, WP_068925402.1, WP_068928179.1, WP_084779633.1, WP_084779829.1, WP_068926510.1, WP_068927941.1, WP_068928259.1, WP_068921510.1, WP_068929169.1, WP_068921942.1, WP_068922955.1, WP_068923796.1, WP_068924202.1, WP_068927730.1, WP_068928182.1, WP_068921407.1, WP_068927303.1, WP_084781023.1, WP_068926396.1, WP_068920827.1, WP_068927392.1, WP_068921463.1, WP_068921756.1, WP_068924365.1, WP_068921698.1, WP_084779583.1, WP_084780917.1, WP_084779967.1, WP_084780613.1, WP_068925104.1, WP_068922697.1, WP_068920839.1, WP_068920829.1, WP_068926402.1, WP_068921013.1, WP_068922695.1, WP_068920632.1, WP_068922722.1, WP_068922699.1, WP_068922698.1, WP_068922700.1, WP_068920905.1, WP_068928328.1, WP_084780812.1, WP_068920617.1, WP_068921388.1, WP_068922696.1